N-acetylmuramate degradation in Janthinobacterium svalbardense

Class: Amino-sugar metabolism. Proteins placed by automatic annotation (unreviewed entries).

Member: N-acetylmuramic acid 6-phosphate etherase (EC 4.2.1.126). Genes: murQ (CNX70_00945, A0A290WPW5)
  N-acetyl-D-muramate 6-phosphate + H2O = N-acetyl-D-glucosamine 6-phosphate + (R)-lactate [RHEA:26410]
